Pathway: Drug metabolism - other enzymes - Agrilus planipennis (emerald ash borer)
KEGG pathway apln00983
Organism: Agrilus planipennis (emerald ash borer) (Eukaryotes > Animals > Insects > Coleoptera)
The steps and any description are KEGG's general ones. This genome's genes are matched to them by orthology.
Class: Metabolism > Xenobiotics biodegradation and metabolism

Reactions:
5'-Deoxy-5-fluorocytidine => Doxifluridine (JP19/INN). 5'-Deoxy-5-fluorocytidine + H2O <=> 5'-Deoxy-5-fluorouridine + Ammonia (R08221, EC 3.5.4.5). Catalysed by cytidine deaminase: 108735197.
Fluorouracil (JP19/USP/INN) => 5,6-Dihydro-5-fluorouracil. 5-FU + NADPH + H+ <=> 5,6-Dihydro-5-fluorouracil + NADP+ (R08226, EC 1.3.1.2). Catalysed by dihydropyrimidine dehydrogenase (NADP+): su(r) (108737067).
5,6-Dihydro-5-fluorouracil => alpha-Fluoro-beta-ureidopropionic acid. 5,6-Dihydro-5-fluorouracil + H2O <=> alpha-Fluoro-beta-ureidopropionic acid (R08227, EC 3.5.2.2). Catalysed by dihydropyrimidinase: 112906770, 112906772, 108736291.
alpha-Fluoro-beta-ureidopropionic acid => alpha-Fluoro-beta-alanine. alpha-Fluoro-beta-ureidopropionic acid + H2O <=> alpha-Fluoro-beta-alanine + CO2 + Ammonia (R08228, EC 3.5.1.6). Catalysed by beta-ureidopropionase: 112905616, 112905617, 108742874, 108732260, 112905639, 108742790.
Fluorouracil (JP19/USP/INN) <=> 5-Fluorouridine. 5-FU + alpha-D-Ribose 1-phosphate <=> 5-Fluorouridine + Orthophosphate (R08229, EC 2.4.2.3). Catalysed by uridine phosphorylase: 108742973, 108742965.
5-Fluorouridine => 5-Fluorouridine monophosphate. 5-Fluorouridine + ATP <=> 5-Fluorouridine monophosphate + ADP (R08232, EC 2.7.1.48). Catalysed by uridine kinase: 108735751, l(2)k01209 (108744691).
5-Fluorouridine monophosphate => 5-Fluorouridine diphosphate. ATP + 5-Fluorouridine monophosphate <=> ADP + 5-Fluorouridine diphosphate (R11891, EC 2.7.4.14). Catalysed by UMP-CMP kinase: Dak1 (108743104).
5-Fluorouridine diphosphate => 5-Fluorodeoxyuridine diphosphate. 5-Fluorodeoxyuridine diphosphate + Thioredoxin disulfide + H2O <=> 5-Fluorouridine diphosphate + Thioredoxin (R11893, EC 1.17.4.1). Catalysed by ribonucleoside-diphosphate reductase subunit M1: RnrL (108741396); ribonucleoside-diphosphate reductase subunit M2: RnrS (108743458).
5-Fluorodeoxyuridine diphosphate => 5-Fluorodeoxyuridine triphosphate. ATP + 5-Fluorodeoxyuridine diphosphate <=> ADP + 5-Fluorodeoxyuridine triphosphate (R11895, EC 2.7.4.6). Catalysed by nucleoside-diphosphate kinase: awd (108737386), 108743985, 108734933.
5-Fluorodeoxyuridine triphosphate => 5-Fluorodeoxyuridine monophosphate. 5-Fluorodeoxyuridine triphosphate + H2O <=> 5-Fluorodeoxyuridine monophosphate + Diphosphate (R11896, EC 3.6.1.23). Catalysed by dUTP diphosphatase: 108742520.
5-Fluorodeoxyuridine monophosphate => 5-Fluorodeoxyuridine diphosphate. ATP + 5-Fluorodeoxyuridine monophosphate <=> ADP + 5-Fluorodeoxyuridine diphosphate (R11892, EC 2.7.4.14). Catalysed by UMP-CMP kinase: Dak1.
5-Fluorouridine diphosphate => 5-Fluorouridine triphosphate. ATP + 5-Fluorouridine diphosphate <=> ADP + 5-Fluorouridine triphosphate (R11894, EC 2.7.4.6). Catalysed by nucleoside-diphosphate kinase: awd, 108743985, 108734933.
Fluorouracil (JP19/USP/INN) => 5-Fluorouridine monophosphate. 5-FU + 5-Phospho-alpha-D-ribose 1-diphosphate <=> 5-Fluorouridine monophosphate + Diphosphate (R08231, EC 2.4.2.10). Catalysed by uridine monophosphate synthetase: 108732574.
Mercaptopurine (INN) => 6-Thiourate. 6-Mercaptopurine + 2 H2O + 2 Oxygen <=> 6-Thiourate + 2 Hydrogen peroxide (R08235, EC 1.17.3.2). Catalysed by xanthine dehydrogenase/oxidase: 112906752, ry (108745235), 108745232.
6-Thioinosine-5'-monophosphate => 6-Thioxanthine 5'-monophosphate. 6-Thioinosine-5'-monophosphate + NAD+ + H2O <=> 6-Thioxanthine 5'-monophosphate + NADH + H+ (R08240, EC 1.1.1.205). Catalysed by IMP dehydrogenase: ras (108735300).
6-Thioxanthine 5'-monophosphate => 6-Thioguanosine monophosphate. 6-Thioxanthine 5'-monophosphate + ATP + L-Glutamine + H2O <=> 6-Thioguanosine monophosphate + AMP + Diphosphate + L-Glutamate (R08244, EC 6.3.5.2). Catalysed by GMP synthase (glutamine-hydrolysing): bur (108736141).
6-Mercaptopurine ribonucleoside triphosphate => 6-Thioinosine-5'-monophosphate. 6-Mercaptopurine ribonucleoside triphosphate + H2O <=> 6-Thioinosine-5'-monophosphate + Diphosphate (R08243, EC 3.6.1.66). Catalysed by XTP/dITP diphosphohydrolase: 108740668.
Hepatotoxins => R-S-Glutathione. Hepatotoxins + Glutathione <=> R-S-Glutathione (R11905, EC 2.5.1.18). Catalysed by glutathione S-transferase: 108742618, 112905556, 108743980, 108735682, gfzf (108734685), 108739323, Mgstl (108742575), GstE8 (108742619), 108742624, 108742625, 108742627, 108743191, 108732753, 108743348.
SN-38 => SN38 glucuronide. SN-38 + UDP-glucuronate <=> SN38 glucuronide + UDP (R08259, EC 2.4.1.17). Catalysed by glucuronosyltransferase: 108744101, 108733258, 112904125, 108736964, 112904642, 108737227, 108739288, 108732967, 108733083, 108733256, 108743865, 108743924, 108744425, 108734544.
SN38 glucuronide => SN-38. SN38 glucuronide + H2O <=> SN-38 + D-Glucuronate (R08260, EC 3.2.1.31). Catalysed by beta-glucuronidase: 108736147.
